EMBL GEMs Sphingobium japonicum UT26S: Nucleotide Salvage Pathway
Organism: Sphingobium japonicum UT26S
78 reactions and 42 genes.
The model file names no subsystems; reactions are grouped by the subsystem or pathway that their identifiers have in BiGG, VMH, KEGG or MetaCyc, so a group may be only a fragment of its pathway.

- AMP + ATP ⇌ 2 ADP in the cytosol. Adenylate kinase (EC 2.7.4.3), encoded by SJA_RS03065.
- AMP + GTP ⇌ ADP + GDP in the cytosol. Adentylate kinase (GTP) (EC 2.7.4.4), encoded by SJA_RS03065.
- ATP → CAMP + Diphosphate in the cytosol. Adenylate cyclase (EC 4.6.1.1), encoded by SJA_RS18165.
- CAMP + H2O → AMP + H+ in the cytosol. 3',5'-cyclic-nucleotide phosphodiesterase (EC 3.1.4.53), encoded by SJA_RS02325 or SJA_RS15735 or SJA_RS18105.
- AMP + H2O → Adenine + Alpha-D-Ribose 5-phosphate in the cytosol. AMP nucleosidase (EC 3.2.2.4), encoded by SJA_RS07995.
- Adenine + H+ + H2O → Hypoxanthine + Ammonium in the cytosol. Adenine deaminase (EC 3.5.4.2), encoded by WP_081440634.1.
- H2O + Hypoxanthine + NAD+ → H+ + NADH + Xanthine in the cytosol. Hypoxanthine dehydrogenase (EC 1.17.1.4), encoded by SJA_RS08820 or SJA_RS09815 or paoA.
- H2O + NAD+ + Xanthine → H+ + NADH + Urate in the cytosol. Xanthine dehydrogenase (EC 1.17.1.4), encoded by SJA_RS08820 or SJA_RS09815 or paoA.
- Deoxyinosine + Phosphate ⇌ 2-Deoxy-D-ribose 1-phosphate + Hypoxanthine in the cytosol. Purine-nucleoside phosphorylase (Deoxyinosine) (EC 2.4.2.4), no gene assigned.
- Deoxyuridine + Phosphate ⇌ 2-Deoxy-D-ribose 1-phosphate + Uracil in the cytosol. Deoxyuridine phosphorylase (EC 2.4.2.4), encoded by SJA_RS02255.
- Deoxyguanosine + Phosphate ⇌ 2-Deoxy-D-ribose 1-phosphate + Guanine in the cytosol. Purine-nucleoside phosphorylase (Deoxyguanosine) (EC 2.4.2.4), no gene assigned.
- Phosphate + Thymidine ⇌ 2-Deoxy-D-ribose 1-phosphate + Thymine in the cytosol. Thymidine phosphorylase (EC 2.4.2.4), encoded by SJA_RS02255.
- Guanine + 5-Phospho-alpha-D-ribose 1-diphosphate → GMP + Diphosphate in the cytosol. Guanine phosphoribosyltransferase (EC 2.4.2.8), no gene assigned.
- ATP + GMP ⇌ ADP + GDP in the cytosol. Guanylate kinase (GMP:ATP) (EC 2.7.4.8), encoded by gmk.
- GMP + H2O → Guanosine + Phosphate in the cytosol. 5'-nucleotidase (GMP) (EC 3.1.3.5), encoded by surE.
- ATP + Guanosine → ADP + GMP + H+ in the cytosol. Guanosine kinase (EC 2.7.1.73), no gene assigned.
- Phosphate + Uridine ⇌ Alpha-D-Ribose 1-phosphate + Uracil in the cytosol. Pyrimidine-nucleoside phosphorylase (uracil) (EC 2.4.2.3), no gene assigned.
- Adenine + 5-Phospho-alpha-D-ribose 1-diphosphate → AMP + Diphosphate in the cytosol. Adenine phosphoribosyltransferase (EC 2.4.2.8), encoded by SJA_RS14430.
- ATP + H+ + H2O → ITP + Ammonium in the cytosol. ATP amine hydrolysis (spontaneous) (EC 3.5.4.18), spontaneous (no gene).
- AMP + ITP ⇌ ADP + IDP in the cytosol. Adentylate kinase (ITP), encoded by SJA_RS03065.
- H2O + ITP → H+ + IMP + Diphosphate in the cytosol. Nucleoside triphosphate pyrophosphorylase (itp) (EC 3.6.1.8), encoded by rdgB.
- H2O + IMP → Inosine + Phosphate in the cytosol. 5'-nucleotidase (IMP) (EC 3.1.3.5), encoded by surE.
- ATP + Inosine → ADP + H+ + IMP in the cytosol. Insosine kinase (EC 2.7.1.73), no gene assigned.
- Cytosine + H+ + H2O → Ammonium + Uracil in the cytosol. Cytosine deaminase (EC 3.5.4.1), encoded by SJA_RS13900.
- ATP + CMP ⇌ ADP + CDP in the cytosol. Cytidylate kinase (CMP) (EC 2.7.4.25), encoded by pyrH or cmk.
- ATP + CDP ⇌ ADP + CTP in the cytosol. Nucleoside-diphosphate kinase (ATP:CDP) (EC 2.7.4.6), encoded by ndk.
- CTP + H2O → CMP + H+ + Diphosphate in the cytosol. Nucleoside triphosphate pyrophosphorylase (ctp) (EC 3.6.1.8), encoded by SJA_RS11360 or mazG.
- CDP + Reduced thioredoxin → DCDP + H2O + Oxidized thioredoxin in the cytosol. Ribonucleoside-diphosphate reductase (CDP) (EC 1.17.4.1), encoded by SJA_RS13760.
- ATP + DCMP ⇌ ADP + DCDP in the cytosol. Cytidylate kinase (dCMP) (EC 2.7.4.25), encoded by pyrH or cmk.
- ATP + DCDP ⇌ ADP + DCTP in the cytosol. Nucleoside-diphosphate kinase (ATP:dCDP) (EC 2.7.4.6), encoded by ndk.
- DCTP + H+ + H2O → DUTP + Ammonium in the cytosol. DCTP deaminase (EC 3.5.4.13), encoded by dcd.
- DUTP + H2O → DUMP + H+ + Diphosphate in the cytosol. DUTP diphosphatase (EC 3.6.1.23), encoded by dut.
- DUMP + H2O → Deoxyuridine + Phosphate in the cytosol. 5'-nucleotidase (dUMP) (EC 3.1.3.89), encoded by surE.
- ATP + Deoxyuridine → ADP + DUMP + H+ in the cytosol. Deoxyuridine kinase (ATP:Deoxyuridine) (EC 2.7.1.21), encoded by SJA_RS07665 or SJA_RS18125.
- DUMP + 5,10-Methylenetetrahydrofolate → 7,8-Dihydrofolate + DTMP in the cytosol. Thymidylate synthase (EC 2.1.1.45), encoded by thyA.
- ATP + DTMP ⇌ ADP + DTDP in the cytosol. DTMP kinase (EC 2.7.4.9), encoded by tmk.
- ATP + DTDP ⇌ ADP + DTTP in the cytosol. Nucleoside-diphosphate kinase (ATP:dTDP) (EC 2.7.4.6), encoded by ndk.
- DTTP + H2O → DTMP + H+ + Diphosphate in the cytosol. Nucleoside triphosphate pyrophosphorylase (dttp) (EC 3.6.1.19), encoded by mazG.
- DTMP + H2O → Phosphate + Thymidine in the cytosol. 5'-nucleotidase (dTMP) (EC 3.1.3.89), encoded by surE.
- ATP + Thymidine → ADP + DTMP + H+ in the cytosol. Thymidine kinase (ATP:thymidine) (EC 2.7.1.21), encoded by SJA_RS07665 or SJA_RS18125.
- ATP + DUMP ⇌ ADP + DUDP in the cytosol. Uridylate kinase (dUMP) (EC 2.7.4.9), encoded by pyrH or tmk or cmk.
- ATP + DUDP ⇌ ADP + DUTP in the cytosol. Nucleoside-diphosphate kinase (ATP:dUDP) (EC 2.7.4.6), encoded by ndk.
- DCTP + H2O → DCMP + H+ + Diphosphate in the cytosol. Nucleoside triphosphate pyrophosphorylase (dctp) (EC 3.6.1.65), encoded by SJA_RS11360 or mazG.
- DCMP + H2O → Deoxycytidine + Phosphate in the cytosol. 5'-nucleotidase (dCMP) (EC 3.1.3.89), encoded by surE.
- Deoxycytidine + H+ + H2O → Deoxyuridine + Ammonium in the cytosol. Deoxycytidine deaminase (EC 3.5.4.5), encoded by SJA_RS07440.
- 2 GTP → 2 Diphosphate + Cyclic diguanosine monophosphate in the cytosol. Diguanylate cyclase, encoded by SJA_RS04280 or ntrX or SJA_RS03360 or SJA_RS03440 or SJA_RS03745 or SJA_RS04375 or SJA_RS05045 or SJA_RS08265 or SJA_RS15735 or SJA_RS15940.
- GTP + H+ + H2O → Ammonium + XTP in the cytosol. GTP amine hydrolysis (spontaneous), spontaneous (no gene).
- H2O + XTP → H+ + Diphosphate + Xanthosine 5'-phosphate in the cytosol. Nucleoside triphosphate pyrophosphorylase (xtp) (EC 3.6.1.66), encoded by rdgB.
- H2O + Xanthosine 5'-phosphate → Phosphate + Xanthosine in the cytosol. 5'-nucleotidase (XMP) (EC 3.1.3.5), encoded by surE.
- H2O + 5-Phosphoguanylyl(3->5)guanosine → 2 GMP + H+ in the cytosol. Linear diguanylate phosphodiesterase, no gene assigned.
- ATP + GDP ⇌ ADP + GTP in the cytosol. Nucleoside-diphosphate kinase (ATP:GDP) (EC 2.7.4.6), encoded by ndk.
- ATP + UDP ⇌ ADP + UTP in the cytosol. Nucleoside-diphosphate kinase (ATP:UDP) (EC 2.7.4.6), encoded by ndk.
- H2O + UTP → H+ + Diphosphate + UMP in the cytosol. Nucleoside triphosphate pyrophosphorylase (utp) (EC 3.6.1.8), encoded by mazG.
- H2O + UMP → Phosphate + Uridine in the cytosol. 5'-nucleotidase (UMP) (EC 3.1.3.5), encoded by surE.
- ATP + UMP ⇌ ADP + UDP in the cytosol. UMP kinase (EC 2.7.4.4), encoded by pyrH or cmk.
- ATP + H+ + Nicotinate D-ribonucleotide ⇌ Deamino-NAD+ + Diphosphate in the cytosol. Nicotinate-nucleotide adenylyltransferase (EC 2.7.7.18), encoded by WP_013038892.1.
- CMP + H2O → Cytidine + Phosphate in the cytosol. 5'-nucleotidase (CMP) (EC 3.1.3.91), encoded by surE.
- Cytidine + H+ + H2O → Ammonium + Uridine in the cytosol. Cytidine deaminase (EC 3.5.4.5), encoded by SJA_RS07440.
- AMP + H2O → Adenosine + Phosphate in the cytosol. 5'-nucleotidase (AMP) (EC 3.1.3.5), encoded by surE.
- Adenosine + ATP → ADP + AMP + H+ in the cytosol. Adenosine kinase (EC 2.7.1.74), encoded by SJA_RS01520 or SJA_RS03065.
- GTP + H2O → GMP + H+ + Diphosphate in the cytosol. Nucleoside triphosphate pyrophosphorylase (gtp) (EC 3.6.1.8), encoded by mazG.
- ATP + H2O → AMP + H+ + Diphosphate in the cytosol. Nucleoside triphosphate pyrophosphorylase (atp) (EC 3.6.1.8), encoded by mazG.
- ADP + Reduced thioredoxin → DADP + H2O + Oxidized thioredoxin in the cytosol. Ribonucleoside-diphosphate reductase (ADP) (EC 1.17.4.1), encoded by SJA_RS13760.
- ATP + DAMP ⇌ ADP + DADP in the cytosol. Deoxyadenylate kinase (EC 2.7.4.3), encoded by SJA_RS06975 or SJA_RS03065.
- ATP + DADP ⇌ ADP + DATP in the cytosol. Nucleoside-diphosphate kinase (ATP:dADP) (EC 2.7.4.6), encoded by ndk.
- DATP + H+ + H2O → DITP + Ammonium in the cytosol. DATP amine hydrolysis (spontaneous), spontaneous (no gene).
- DITP + H2O → DIMP + H+ + Diphosphate in the cytosol. Nucleoside triphosphate pyrophosphorylase (ditp) (EC 3.6.1.66), encoded by rdgB.
- DIMP + H2O → Deoxyinosine + Phosphate in the cytosol. 5'-nucleotidase (dIMP), encoded by surE.
- DATP + H2O → DAMP + H+ + Diphosphate in the cytosol. Nucleoside triphosphate pyrophosphorylase (datp) (EC 3.6.1.19), encoded by mazG.
- DAMP + H2O → Deoxyadenosine + Phosphate in the cytosol. 5'-nucleotidase (dAMP) (EC 3.1.3.89), encoded by surE.
- GDP + Reduced thioredoxin → DGDP + H2O + Oxidized thioredoxin in the cytosol. Ribonucleoside-diphosphate reductase (GDP) (EC 1.17.4.1), encoded by SJA_RS13760.
- ATP + DGMP ⇌ ADP + DGDP in the cytosol. Deoxyguanylate kinase (dGMP:ATP) (EC 2.7.4.8), encoded by gmk.
- ATP + DGDP ⇌ ADP + DGTP in the cytosol. Nucleoside-diphosphate kinase (ATP:dGDP) (EC 2.7.4.6), encoded by ndk.
- DGTP + H2O → DGMP + H+ + Diphosphate in the cytosol. Nucleoside triphosphate pyrophosphorylase (dgtp) (EC 3.6.1.19), encoded by mazG.
- DGMP + H2O → Deoxyguanosine + Phosphate in the cytosol. 5'-nucleotidase (dGMP) (EC 3.1.3.89), encoded by surE.
- DGTP + H2O → Deoxyguanosine + Inorganic triphosphate in the cytosol. Nucleoside triphosphate tripolyhydrolase (EC 3.1.5.1), encoded by SJA_RS13225.
- Reduced thioredoxin + UDP → DUDP + H2O + Oxidized thioredoxin in the cytosol. Ribonucleoside-diphosphate reductase (UDP) (EC 1.17.4.1), encoded by SJA_RS13760.
- ATP + Flavodoxin (reduced) - obsolete → DATP + H2O + Flavodoxin (oxidized) - obsolete in the cytosol. Ribonucleoside-triphosphate reductase (ATP) (flavodoxin), no gene assigned.

Genes: WP_081440634.1, SJA_RS03065, SJA_RS18165, SJA_RS01520, SJA_RS14430, SJA_RS07995, SJA_RS13900, SJA_RS07440, pyrH, cmk, SJA_RS06975, dcd, gmk, SJA_RS04280, ntrX, SJA_RS03360, SJA_RS03440, SJA_RS03745, SJA_RS04375, SJA_RS05045, SJA_RS08265, SJA_RS15735, SJA_RS15940, tmk, SJA_RS07665, SJA_RS18125, SJA_RS02255, dut, SJA_RS08820, SJA_RS09815, paoA, ndk, WP_013038892.1, surE, mazG, rdgB, SJA_RS11360, SJA_RS13225, SJA_RS02325, SJA_RS18105, SJA_RS13760, thyA